# Flagellar assembly - Stenotrophomonas forensis
KEGG pathway sfoe02040
Organism: Stenotrophomonas forensis (Prokaryotes > Bacteria > other Gammaproteobacteria > Stenotrophomonas)
Projected from a reference pathway through KEGG orthologs, so not all of it need apply to this organism.
Only part of this genome's gene assignments is listed here.
Class: Cellular Processes > Cell motility

## Genes
  flgB (K5L94_11195): flagellar basal-body rod protein FlgB [K02387]
  flgC (K5L94_11190): flagellar basal-body rod protein FlgC [K02388]
  flgD (K5L94_11185): flagellar basal-body rod modification protein FlgD [K02389]
  flgE (K5L94_11180): flagellar hook protein FlgE [K02390]
  flgG (K5L94_11170): flagellar basal-body rod protein FlgG [K02392]
  flgH (K5L94_11165): flagellar L-ring protein FlgH [K02393]
  K5L94_11160: flagellar basal body P-ring protein FlgI [K02394]
  flgJ (K5L94_11155): peptidoglycan hydrolase FlgJ [K02395]
  flgK (K5L94_11150): flagellar hook-associated protein 1 [K02396]
  flgL (K5L94_11145): flagellar hook-associated protein 3 FlgL [K02397]
  flgM (K5L94_11210): negative regulator of flagellin synthesis FlgM [K02398]
  flhA (K5L94_11005): flagellar biosynthesis protein FlhA [K02400]
  flhB (K5L94_11010): flagellar biosynthesis protein FlhB [K02401]
  fliD (K5L94_11125): flagellar hook-associated protein 2 [K02407]
  fliE (K5L94_11085): flagellar hook-basal body complex protein FliE [K02408]
  fliF (K5L94_11080): flagellar M-ring protein FliF [K02409]
  fliG (K5L94_11075): flagellar motor switch protein FliG [K02410]
  fliJ (K5L94_11060): flagellar protein FliJ [K02413]
  K5L94_11050: flagellar basal body-associated FliL family protein [K02415]
  fliM (K5L94_11045): flagellar motor switch protein FliM [K02416]
  fliN (K5L94_11040): flagellar motor switch protein FliN [K02417]
  fliO (K5L94_11035): flagellar protein FliO/FliZ [K02418]
  fliP (K5L94_11030): flagellar biosynthesis protein FliP [K02419]
  fliR (K5L94_11020): flagellar biosynthesis protein FliR [K02421]
  fliS (K5L94_11120): flagellar secretion chaperone FliS [K02422]
  motB (K5L94_02200): chemotaxis protein MotB [K02557]
  motD (K5L94_10965): chemotaxis protein MotB [K02557]
  rpoD (K5L94_19615): RNA polymerase primary sigma factor [K03086]
  rpoN (K5L94_11100): RNA polymerase factor sigma-54 [K03092]
